A KEGG organism pathway
Organism: Pendulispora brunnea (Prokaryotes > Bacteria > Myxococcota > Pendulispora)
Derived from the reference map by orthology, which does not show that the pathway is active here.
Only part of this genome's gene assignments is listed here.

[Reactions]
UDP-N-acetyl-alpha-D-glucosamine => UDP-3-O-(3-hydroxytetradecanoyl)-N-acetylglucosamine. (3R)-3-Hydroxytetradecanoyl-[acyl-carrier protein] + UDP-N-acetyl-alpha-D-glucosamine <=> Acyl-carrier protein + UDP-3-O-(3-hydroxytetradecanoyl)-N-acetylglucosamine (R04567, EC 2.3.1.129). Catalysed by UDP-N-acetylglucosamine acyltransferase: lpxA (LZC95_10490).
UDP-2,3-bis(3-hydroxytetradecanoyl)glucosamine + Lipid X => Lipid A disaccharide. UDP-2,3-bis(3-hydroxytetradecanoyl)glucosamine + Lipid X <=> UDP + Lipid A disaccharide (R04606, EC 2.4.1.182). Catalysed by lipid-A-disaccharide synthase: lpxB (LZC95_22015).
KDO2-lipid IVA => Lauroyl-KDO2-lipid IV(A). Dodecanoyl-[acyl-carrier protein] + KDO2-lipid IVA <=> Lauroyl-KDO2-lipid IV(A) + Acyl-carrier protein (R05146, EC 2.3.1.241). Catalysed by Kdo2-lipid IVA lauroyltransferase/acyltransferase: LZC95_31595.
Octadecanoyl-[acyl-carrier protein] + H. pylori KDO2-lipid IVA <=> Stearoyl-KDO2-lipid IVA + Acyl-carrier protein (R12193, EC 2.3.1.-). Catalysed by Kdo2-lipid IVA lauroyltransferase/acyltransferase: LZC95_31595.

This pathway is Lipopolysaccharide biosynthesis - Pendulispora brunnea.
KEGG pathway pbru00540
Class: Metabolism > Glycan biosynthesis and metabolism
